D-galactose degradation I (Leloir pathway)

Organism: Daucus carota subsp. Sativus
Source: CarrotCyc enzyme list, placed on PMN pathways by enzyme name (computationally predicted pathway/genome database)

Reaction steps:
1. UDP-α-D-galactose <=> UDP-α-D-glucose (EC 5.1.3.2; UDPGLUCEPIM-RXN)
   enzyme: UDP-glucose 4-epimerase, encoded by DCAR_021534, DCAR_008486, DCAR_008415, DCAR_016010, DCAR_023360, DCAR_018833, DCAR_026993
   follows step 4
2. β-D-galactopyranose => α-D-galactopyranose (EC 5.1.3.3; ALDOSE1EPIM-RXN)
   enzyme: aldose 1-epimerase, encoded by DCAR_006723, DCAR_026068, DCAR_026067, DCAR_028347
3. α-D-galactopyranose + ATP => H+ + α-D-galactose 1-phosphate + ADP (EC 2.7.1.6; GALACTOKIN-RXN)
   enzyme: galactokinase, encoded by DCAR_010722, DCAR_023360, DCAR_026993
4. UDP-α-D-glucose + α-D-galactose 1-phosphate => UDP-α-D-galactose + α-D-glucopyranose 1-phosphate (EC 2.7.7.12; GALACTURIDYLYLTRANS-RXN)
   no enzyme is linked to this step in the database
   follows step 1
5. α-D-glucopyranose 1-phosphate <=> D-glucopyranose 6-phosphate (EC 5.4.2.2; PHOSPHOGLUCMUT-RXN)
   enzyme: phosphoglucomutase, encoded by DCAR_026791, DCAR_028187, DCAR_006435, DCAR_023589, DCAR_028186

Genes (17): DCAR_021534, DCAR_008486, DCAR_008415, DCAR_016010, DCAR_023360, DCAR_018833, DCAR_026993, DCAR_006723, DCAR_026068, DCAR_026067, DCAR_028347, DCAR_010722, DCAR_026791, DCAR_028187, DCAR_006435, DCAR_023589, DCAR_028186

Identifier: PWY-6317
Synonyms: Leloir pathway
Pathway class: Galactose Degradation
Linked pathways: β-D-galactopyranose -> lactose degradation III; α-D-glucopyranose 1-phosphate -> glucose and glucose-1-phosphate degradation; D-glucopyranose 6-phosphate -> glycolysis I (from glucose 6-phosphate)
Evidence in the reference record: experimental

Summary (from the reference record of this pathway):
Summary from MetaCyc: The enzymes of the Leloir pathway (here named galactose degradation I (Leloir pathway)) catalyze the conversion of D-galactose to the more metabolically versatile D-glucopyranose 6-phosphate. This pathway is required since galactose itself cannot be used for glycolysis directly. In most organisms five enzymes are required to catalyze this conversion: a galactose-1-epimerase, a galactokinase, a galactose-1-phosphate uridylyltransferase, a UDP-glucose 4-epimerase, and a β-phosphoglucomutase. Galactose-1-epimerase participates by producing the galactokinase substrate α-D-galactose from its β-anomer [PMID 8647345]. The only product of this pathway is β-D-glucose 6-phosphate. The other product, UDP-α-D-glucose, is consumed by galactose-1-phosphate uridylyltransferase, forming a cycle. The cycle requires an initial amount of UDP-α-D-glucose, which is produced by EC 2.7.7.9, UTP—glucose-1-phosphate uridylyltransferase. The only difference between this pathway and the one described in D-galactose degradation V (Leloir pathway) is at the end of the pathway. Here α-D-glucose 1-phosphate first mutarotates spontaneously to form β-D-glucose 1-phosphate, which is converted to β-D-glucose 6-phosphate by EC 5.4.2.6, β-phosphoglucomutase. In D-galactose degradation V (Leloir pathway) α-D-glucose 1-phosphate is converted directly to D-glucopyranose 6-phosphate by the action of EC 5.4.2.2, phosphoglucomutase (α-D-glucose-1,6-bisphosphate-dependent) or EC 5.4.2.5, phosphoglucomutase (glucose-cofactor).
